Thiamine biosynthesis in Candidatus Beckwithbacteria bacterium GW2011 GWC1 49 16

Genome GCA_001029675.1 (Other_Bacteria); 3 of 11 orthologous groups present.

- ThiI, Adenylyl- and sulfurtransferase ThiI (COG0301; EC 2.8.1.4): UY43_C0001G0882 (AKM79598.1, 384 aa)
- ThiG, Thiazole synthase ThiGH, ThiG subunit (COG2022; EC 2.8.1.10): UY43_C0001G0074 (AKM78828.1, 257 aa)
- ThiN, Thiamine pyrophosphokinase (COG1564; EC 2.7.6.2): UY43_C0001G0502 (AKM79227.1, 204 aa)
Not found in this genome: ThiC (COG0422), ThiD (COG0351), ThiS (COG2104), ThiE (COG0352), ThiH (COG1060), ThiL (COG0611), ThiM (COG2145), ThiR (COG1992)
